A KEGG organism pathway
Organism: Solenopsis invicta (red fire ant) (Eukaryotes > Animals > Insects > Hymenoptera)
The steps and any description are KEGG's general ones. This genome's genes are matched to them by orthology.

## Reaction sequence 1
1) (Glc)3 (GlcNAc)2 (Man)9 (Asn)1 => (Glc)2 (GlcNAc)2 (Man)9 (Asn)1. H2O + G00009 <=> beta-D-Glucose + G00171 (R05979, EC 3.2.1.106). Catalysed by mannosyl-oligosaccharide glucosidase: GCS1 (105201295).
2) (Glc)2 (GlcNAc)2 (Man)9 (Asn)1 => (Glc)1 (GlcNAc)2 (Man)9 (Asn)1. H2O + G00171 <=> D-Glucose + G00010 (R05980, EC 3.2.1.207). Catalysed by mannosyl-oligosaccharide alpha-1,3-glucosidase: GCS2alpha (105198250).
3) (Glc)1 (GlcNAc)2 (Man)9 (Asn)1 => (GlcNAc)2 (Man)9 (Asn)1. H2O + G00010 <=> D-Glucose + G00011 (R05981, EC 3.2.1.207). Catalysed by mannosyl-oligosaccharide alpha-1,3-glucosidase: GCS2alpha.
4) (GlcNAc)2 (Man)9 (Asn)1 => (GlcNAc)2 (Man)8 (Asn)1. H2O + G00011 <=> D-Mannose + G10694 (R06722, EC 3.2.1.209). Catalysed by endoplasmic reticulum Man9GlcNAc2 1,2-alpha-mannosidase: alpha-Man-Ib (105204046).
5) (GlcNAc)2 (Man)8 (Asn)1 => (GlcNAc)2 (Man)5 (Asn)1. G10694 + 3 H2O <=> G00012 + 3 D-Mannose (R12479, EC 3.2.1.113). Catalysed by mannosyl-oligosaccharide alpha-1,2-mannosidase: alpha-Man-Ia (105195935).

## Reaction sequence 2 (genes listed for only part of it)
1) Dolichyl phosphate => N-Acetyl-D-glucosaminyldiphosphodolichol. UDP-N-acetyl-alpha-D-glucosamine + Dolichyl phosphate <=> UMP + N-Acetyl-D-glucosaminyldiphosphodolichol (R05969, EC 2.7.8.15). Catalysed by UDP-N-acetylglucosamine--dolichyl-phosphate N-acetylglucosaminephosphotransferase: Alg7 (105204602).
2) N-Acetyl-D-glucosaminyldiphosphodolichol => N,N'-Chitobiosyldiphosphodolichol. UDP-N-acetyl-D-glucosamine + N-Acetyl-D-glucosaminyldiphosphodolichol <=> UDP + N,N'-Chitobiosyldiphosphodolichol (R05970, EC 2.4.1.141). Catalysed by beta-1,4-N-acetylglucosaminyltransferase: Alg13 (105201134).
3) N,N'-Chitobiosyldiphosphodolichol => (GlcNAc)2 (Man)1 (PP-Dol)1. GDP-D-mannose + N,N'-Chitobiosyldiphosphodolichol <=> GDP + G00003 (R05972, EC 2.4.1.142). Catalysed by beta-1,4-mannosyltransferase: Alg1 (105205199).
4) (GlcNAc)2 (Man)1 (PP-Dol)1 => (GlcNAc)2 (Man)2 (PP-Dol)1. GDP-D-mannose + G00003 <=> GDP + G00004 (R05973, EC 2.4.1.132). Catalysed by alpha-1,3/alpha-1,6-mannosyltransferase: Alg2 (105207380).
5) (GlcNAc)2 (Man)2 (PP-Dol)1 => (GlcNAc)2 (Man)3 (PP-Dol)1. GDP-D-mannose + G00004 <=> GDP + G00005 (R06238, EC 2.4.1.257). Catalysed by alpha-1,3/alpha-1,6-mannosyltransferase: Alg2.
6) (GlcNAc)2 (Man)3 (PP-Dol)1 => (GlcNAc)2 (Man)4 (PP-Dol)1. G00005 + GDP-D-mannose <=> G10526 + GDP (R06127, EC 2.4.1.131). Catalysed by alpha-1,2-mannosyltransferase: Alg11 (105201585).
7) (GlcNAc)2 (Man)4 (PP-Dol)1 => (GlcNAc)2 (Man)5 (PP-Dol)1. G10526 + GDP-D-mannose <=> G00006 + GDP (R06128, EC 2.4.1.131). Catalysed by alpha-1,2-mannosyltransferase: Alg11.
8) (GlcNAc)2 (Man)5 (PP-Dol)1 => (GlcNAc)2 (Man)6 (PP-Dol)1. Dolichyl phosphate D-mannose + G00006 <=> Dolichyl phosphate + G10595 (R06258, EC 2.4.1.258). Catalysed by alpha-1,3-mannosyltransferase: Alg3 (105199092).
9) (GlcNAc)2 (Man)6 (PP-Dol)1 => (GlcNAc)2 (Man)7 (PP-Dol)1. Dolichyl phosphate D-mannose + G10595 <=> Dolichyl phosphate + G10596 (R06259, EC 2.4.1.259). Catalysed by alpha-1,2-mannosyltransferase: Alg9 (105200492).
10) (GlcNAc)2 (Man)7 (PP-Dol)1 => (GlcNAc)2 (Man)8 (PP-Dol)1. Dolichyl phosphate D-mannose + G10596 <=> Dolichyl phosphate + G10597 (R06260, EC 2.4.1.260). Catalysed by alpha-1,6-mannosyltransferase: Alg12 (105198677).
11) (GlcNAc)2 (Man)8 (PP-Dol)1 => (GlcNAc)2 (Man)9 (PP-Dol)1. Dolichyl phosphate D-mannose + G10597 <=> Dolichyl phosphate + G00007 (R06261, EC 2.4.1.261). Catalysed by alpha-1,2-mannosyltransferase: Alg9.
12) From the substrate of step 1: Dolichyl phosphate => Dolichyl beta-D-glucosyl phosphate. UDP-glucose + Dolichyl phosphate <=> UDP + Dolichyl beta-D-glucosyl phosphate (R01005, EC 2.4.1.117). Catalysed by dolichyl-phosphate beta-glucosyltransferase: wol (105194536).
13) Dolichyl beta-D-glucosyl phosphate + (GlcNAc)2 (Man)9 (PP-Dol)1 => (Glc)1 (GlcNAc)2 (Man)9 (PP-Dol)1. Dolichyl D-glucosyl phosphate + G00007 <=> Dolichyl phosphate + G10598 (R06262, EC 2.4.1.267). Catalysed by alpha-1,3-glucosyltransferase: 105208187.
14) (Glc)1 (GlcNAc)2 (Man)9 (PP-Dol)1 => (Glc)2 (GlcNAc)2 (Man)9 (PP-Dol)1. Dolichyl D-glucosyl phosphate + G10598 <=> Dolichyl phosphate + G10599 (R06263, EC 2.4.1.265). Catalysed by alpha-1,3-glucosyltransferase: xit (105196202).
15) (Glc)2 (GlcNAc)2 (Man)9 (PP-Dol)1 => (Glc)3 (GlcNAc)2 (Man)9 (PP-Dol)1. Reaction R06264. No gene is listed for this step.

## Reaction sequence 3 (genes listed for only part of it)
1) (GlcNAc)3 (Man)5 (Asn)1 => (GlcNAc)3 (Man)3 (Asn)1. G00013 + 2 H2O <=> G00014 + 2 alpha-D-Mannose (R05984, EC 3.2.1.114). Catalysed by alpha-mannosidase II: alpha-Man-IIa (105198479).
2) (GlcNAc)3 (Man)3 (Asn)1 => (GlcNAc)4 (Man)3 (Asn)1. UDP-N-acetyl-D-glucosamine + G00014 <=> UDP + G00015 (R05985, EC 2.4.1.143). Catalysed by alpha-1,6-mannosyl-glycoprotein beta-1,2-N-acetylglucosaminyltransferase: Mgat2 (105196388).
3) (GlcNAc)4 (Man)3 (Asn)1 => (GlcNAc)5 (Man)3 (Asn)1. UDP-N-acetyl-D-glucosamine + G00015 <=> UDP + G00019 (R05986, EC 2.4.1.144). Catalysed by beta-1,4-mannosyl-glycoprotein beta-1,4-N-acetylglucosaminyltransferase: Mgat3 (105204601).
4) From the product of step 2: (GlcNAc)4 (Man)3 (Asn)1 => (GlcNAc)5 (Man)3 (Asn)1. UDP-N-acetyl-D-glucosamine + G00015 <=> UDP + G00020 (R05987, EC 2.4.1.145). Catalysed by alpha-1,3-mannosylglycoprotein beta-1,4-N-acetylglucosaminyltransferase A/B: Mgat4a (105202928).
5) (GlcNAc)5 (Man)3 (Asn)1 => (GlcNAc)6 (Man)3 (Asn)1. Reaction R05991. No gene is listed for this step.
6) (GlcNAc)6 (Man)3 (Asn)1 => (GlcNAc)7 (Man)3 (Asn)1. Reaction R05992. No gene is listed for this step.
7) From the product of step 2: (GlcNAc)4 (Man)3 (Asn)1 => Core fucose. GDP-L-fucose + G00015 <=> GDP + Core fucose (R05988, EC 2.4.1.68). Catalysed by glycoprotein 6-alpha-L-fucosyltransferase: FucT6 (105199368).
8) Core fucose => (Gal)2 (GlcNAc)4 (LFuc)1 (Man)3 (Asn)1. Reaction R05989. No gene is listed for this step.
9) (Gal)2 (GlcNAc)4 (LFuc)1 (Man)3 (Asn)1 => DS 3. Reaction R05990. No gene is listed for this step.

## Further reactions
* (Glc)3 (GlcNAc)2 (Man)9 (PP-Dol)1 + Protein asparagine => Dolichyl diphosphate + (Glc)3 (GlcNAc)2 (Man)9 (Asn)1. Protein asparagine + G00008 <=> Dolichyl diphosphate + G00009 (R05976, EC 2.4.99.18). Catalysed by dolichyl-diphosphooligosaccharide---protein glycosyltransferase subunit 4: 105197319; dolichyl-diphosphooligosaccharide---protein glycosyltransferase: Stt3A (105205021), Stt3B (105205598); dolichyl-diphosphooligosaccharide---protein glycosyltransferase subunit 1 (ribophorin I): Rpn1 (105193741); dolichyl-diphosphooligosaccharide---protein glycosyltransferase subunit 2 (ribophorin II): OstDelta (105196227); dolichyl-diphosphooligosaccharide---protein glycosyltransferase subunit DAD1/OST2: Dad1 (113006056); dolichyl-diphosphooligosaccharide---protein glycosyltransferase subunit DDOST/WBP1: Ost48 (105199445); dolichyl-diphosphooligosaccharide---protein glycosyltransferase subunit MAGT1/TUSC3: Ostgamma (105192826); oligosaccharyltransferase complex subunit OSTC: 105196541; transmembrane protein 258: kud (105204854); dolichyl-diphosphooligosaccharide--protein glycosyltransferase subunit KCP2: 105196331.
* GDP-mannose + Dolichyl phosphate => Dolichyl phosphate D-mannose. GDP-mannose + Dolichyl phosphate <=> GDP + Dolichyl phosphate D-mannose (R01009, EC 2.4.1.83). Catalysed by dolichol-phosphate mannosyltransferase: Dpm1 (105203137); dolichol-phosphate mannosyltransferase subunit 3: Dpm3 (105196576).
* (GlcNAc)2 (Man)5 (Asn)1 => (GlcNAc)3 (Man)5 (Asn)1. UDP-N-acetyl-D-glucosamine + G00012 <=> UDP + G00013 (R05983, EC 2.4.1.101). Catalysed by alpha-1,3-mannosyl-glycoprotein beta-1,2-N-acetylglucosaminyltransferase: Mgat1 (105198596).
* Dolichyl diphosphate => Dolichyl phosphate. Dolichyl diphosphate + H2O <=> Dolichyl phosphate + Orthophosphate (R01004, EC 3.6.1.43). Catalysed by dolichyldiphosphatase: 105196816.
* Polyprenol => Dolichol. Dolichol + NADP+ <=> Polyprenol + NADPH + H+ (R12299, EC 1.3.1.94). Catalysed by 3-oxo-5-alpha-steroid 4-dehydrogenase 3 / polyprenol reductase: 105207120, 105208040.
* ditrans,polycis-Polyprenal => Dolichal. Dolichal + NADP+ <=> ditrans,polycis-Polyprenal + NADPH + H+ (R13444, EC 1.3.1.94). Catalysed by 3-oxo-5-alpha-steroid 4-dehydrogenase 3 / polyprenol reductase: 105207120, 105208040.

## Interactions and regulation (reference wiring, genes placed by orthology)
* alpha-Man-Ib is linked to alpha-Man-Ia (relation type not given).
* alpha-Man-Ia is linked to Mgat1 (relation type not given).

## Compounds on the reference map, across all species
GDP-mannose; Dolichyl phosphate; Dolichol; Dolichyl diphosphate; Dolichyl beta-D-glucosyl phosphate; Protein asparagine; Dolichyl phosphate D-mannose; Polyprenol; ditrans,polycis-Polyprenal; Dolichal; N-Acetyl-D-glucosaminyldiphosphodolichol; N,N'-Chitobiosyldiphosphodolichol; (GlcNAc)2 (Man)1 (PP-Dol)1; (GlcNAc)2 (Man)2 (PP-Dol)1; (GlcNAc)2 (Man)3 (PP-Dol)1; (GlcNAc)2 (Man)5 (PP-Dol)1; (GlcNAc)2 (Man)9 (PP-Dol)1; (Glc)3 (GlcNAc)2 (Man)9 (PP-Dol)1; (Glc)3 (GlcNAc)2 (Man)9 (Asn)1; (Glc)1 (GlcNAc)2 (Man)9 (Asn)1; (GlcNAc)2 (Man)9 (Asn)1; (GlcNAc)2 (Man)5 (Asn)1; (GlcNAc)3 (Man)5 (Asn)1; (GlcNAc)3 (Man)3 (Asn)1; (GlcNAc)4 (Man)3 (Asn)1; Core fucose; (Gal)2 (GlcNAc)4 (LFuc)1 (Man)3 (Asn)1; DS 3; (GlcNAc)5 (Man)3 (Asn)1; (GlcNAc)5 (Man)3 (Asn)1; (GlcNAc)6 (Man)3 (Asn)1; (GlcNAc)7 (Man)3 (Asn)1; (Glc)2 (GlcNAc)2 (Man)9 (Asn)1; (GlcNAc)2 (Man)4 (PP-Dol)1; (GlcNAc)2 (Man)6 (PP-Dol)1; (GlcNAc)2 (Man)7 (PP-Dol)1; (GlcNAc)2 (Man)8 (PP-Dol)1; (Glc)1 (GlcNAc)2 (Man)9 (PP-Dol)1; (Glc)2 (GlcNAc)2 (Man)9 (PP-Dol)1; (GlcNAc)2 (Man)8 (Asn)1

Name of this pathway: N-Glycan biosynthesis - Solenopsis invicta (red fire ant)
KEGG pathway soc00510
Class: Metabolism > Glycan biosynthesis and metabolism

N-glycans or asparagine-linked glycans are major constituents of glycoproteins in eukaryotes. N-glycans are covalently attached to asparagine with the consensus sequence of Asn-X-Ser/Thr by an N-glycosidic bond, GlcNAc b1- Asn. Biosynthesis of N-glycans begins on the cytoplasmic face of the ER membrane with the transferase reaction of UDP-GlcNAc and the lipid-like precursor P-Dol (dolichol phosphate) to generate GlcNAc a1- PP-Dol. After sequential addition of monosaccharides by ALG glycosyltransferases, the N-glycan precursor is attached by the OST (oligosaccharyltransferase) complex to the polypeptide chain that is being synthesized and translocated through the ER membrane. The protein-bound N-glycan precursor is subsequently trimmed, extended, and modified in the ER and Golgi by a complex series of reactions catalyzed by membrane-bound glycosidases and glycosyltransferases. N-glycans thus synthesized are classified into three types: high-mannose type, complex type, and hybrid type. Defects in N-glycan biosynthesis lead to a variety of human diseases known as congenital disorders of glycosylation.

## Modules complete in this genome
* N-glycosylation by oligosaccharyltransferase (M00072)
* N-glycan precursor trimming (M00073)

## Related pathways
* Fructose and mannose metabolism; Other glycan degradation; Various types of N-glycan biosynthesis; Mannose type O-glycan biosynthesis; Amino sugar and nucleotide sugar metabolism; Glycosylphosphatidylinositol (GPI)-anchor biosynthesis; Terpenoid backbone biosynthesis
